Organism: Amniculicola lignicola CBS 123094. Proteins placed by automatic annotation (unreviewed entries).

Sub-pathway: D-ribose 5-phosphate from beta-D-ribopyranose
Step 2 of 2: ribokinase (EC 2.7.1.15). Genes: P154DRAFT_526507 (A0A6A5W201)
  D-ribose + ATP = D-ribose 5-phosphate + ADP + H(+) [RHEA:13697]

Pathway: D-ribose degradation (carbohydrate metabolism) in Amniculicola lignicola CBS 123094.
